Clusters of the STRING functional association network
Organism: Actinomadura madurae
Each line gives the genes, then the name.

SFN51150.1 (Hopanoid biosynthesis associated radical SAM protein HpnH); SFN51181.1 (Squalene-hopene/tetraprenyl-beta-curcumene cyclase); SFN51217.1 (Geranylgeranyl diphosphate synthase, type I); SFN51246.1 (Squalene-associated FAD-dependent desaturase); SFN51294.1 (Farnesyl-diphosphate farnesyltransferase); SFN51323.1 (Squalene synthase HpnC); SFO38503.1 (Phytoene dehydrogenase-related protein); SFO55673.1 (Dihydroflavonol-4-reductase); SFP24642.1 (Hopene-associated glycosyltransferase HpnB); SFP61311.1 (Squalene synthase HpnC); SFP61337.1 (Farnesyl-diphosphate farnesyltransferase); SFP61368.1 (Squalene-associated FAD-dependent desaturase); SFP61394.1 (Geranylgeranyl diphosphate synthase, type I); SFP61425.1 (Squalene-hopene/tetraprenyl-beta-curcumene cyclase); SFP61474.1 (Hopanoid biosynthesis associated radical SAM protein HpnH); SFP96367.1 (Phytoene dehydrogenase-related protein); SFQ42257.1 (Putative membrane protein); SFQ42276.1 (Phytoene desaturase); SFQ42295.1 (Dolichol-phosphate mannosyltransferase); SFQ42329.1 (Hypothetical protein); SFQ42364.1 (Phytoene synthase); SFQ42381.1 (Flavin containing amine oxidoreductase); SFQ47117.1 (Phytoene desaturase) -> Carotenoid metabolic process, and Squalene cyclase
SFN51150.1 (Hopanoid biosynthesis associated radical SAM protein HpnH); SFN51181.1 (Squalene-hopene/tetraprenyl-beta-curcumene cyclase); SFN51217.1 (Geranylgeranyl diphosphate synthase, type I); SFN51246.1 (Squalene-associated FAD-dependent desaturase); SFN51294.1 (Farnesyl-diphosphate farnesyltransferase); SFN51323.1 (Squalene synthase HpnC); SFP61311.1 (Squalene synthase HpnC); SFP61337.1 (Farnesyl-diphosphate farnesyltransferase); SFP61368.1 (Squalene-associated FAD-dependent desaturase); SFP61394.1 (Geranylgeranyl diphosphate synthase, type I); SFP61425.1 (Squalene-hopene/tetraprenyl-beta-curcumene cyclase); SFP61474.1 (Hopanoid biosynthesis associated radical SAM protein HpnH) -> Carotenoid biosynthetic process, and Squalene cyclase
SFP61311.1 (Squalene synthase HpnC); SFP61337.1 (Farnesyl-diphosphate farnesyltransferase); SFP61368.1 (Squalene-associated FAD-dependent desaturase); SFP61394.1 (Geranylgeranyl diphosphate synthase, type I); SFP61425.1 (Squalene-hopene/tetraprenyl-beta-curcumene cyclase); SFP61474.1 (Hopanoid biosynthesis associated radical SAM protein HpnH) -> Mixed, incl. Trans-isoprenyl diphosphate synthases, head-to-head, and Squalene cyclase
SFN51150.1 (Hopanoid biosynthesis associated radical SAM protein HpnH); SFN51181.1 (Squalene-hopene/tetraprenyl-beta-curcumene cyclase); SFN51217.1 (Geranylgeranyl diphosphate synthase, type I); SFN51246.1 (Squalene-associated FAD-dependent desaturase); SFN51294.1 (Farnesyl-diphosphate farnesyltransferase); SFN51323.1 (Squalene synthase HpnC) -> Carotenoid biosynthetic process, and Squalene cyclase
SFQ42257.1 (Putative membrane protein); SFQ42276.1 (Phytoene desaturase); SFQ42295.1 (Dolichol-phosphate mannosyltransferase); SFQ42329.1 (Hypothetical protein); SFQ42364.1 (Phytoene synthase); SFQ42381.1 (Flavin containing amine oxidoreductase); SFQ47117.1 (Phytoene desaturase) -> Carotenoid biosynthetic process, and Amine oxidase
dxr (1-deoxy-D-xylulose 5-phosphate reductoisomerase); ispG (4-hydroxy-3-methylbut-2-en-1-yl diphosphate synthase); menA (1,4-dihydroxy-2-naphthoate prenyltransferase); SFN14602.1 (Undecaprenyl pyrophosphate synthetase); SFN20171.1 (Geranylgeranyl diphosphate synthase, type I); idi (Isopentenyl-diphosphate delta-isomerase); dxs (1-deoxy-D-xylulose-5-phosphate synthase); ispD (2-C-methyl-D-erythritol 4-phosphate cytidylyltransferase); SFN94064.1 (Short-chain Z-isoprenyl diphosphate synthase); ispH (4-hydroxy-3-methylbut-2-enyl diphosphate reductase); SFO10322.1 (Heptaprenyl diphosphate synthase); SFP58408.1 (Geranylgeranyl diphosphate synthase, type I); SFP58444.1 (4-hydroxybenzoate polyprenyltransferase); ispH-2 (4-hydroxy-3-methylbut-2-enyl diphosphate reductase); SFP70260.1 (3-hydroxy-3-methylglutaryl-coenzyme A reductase); ispF (2-C-methyl-D-erythritol 2,4-cyclodiphosphate synthase) -> Isoprene biosynthesis, and Polyprenyl synthetase, conserved site
SFN14602.1 (Undecaprenyl pyrophosphate synthetase); SFN20171.1 (Geranylgeranyl diphosphate synthase, type I); idi (Isopentenyl-diphosphate delta-isomerase); SFN94064.1 (Short-chain Z-isoprenyl diphosphate synthase); SFO10322.1 (Heptaprenyl diphosphate synthase); SFP58408.1 (Geranylgeranyl diphosphate synthase, type I); SFP58444.1 (4-hydroxybenzoate polyprenyltransferase) -> Polyprenyl synthetase, conserved site, and Polyprenol metabolic process
dxr (1-deoxy-D-xylulose 5-phosphate reductoisomerase); ispG (4-hydroxy-3-methylbut-2-en-1-yl diphosphate synthase); dxs (1-deoxy-D-xylulose-5-phosphate synthase); ispD (2-C-methyl-D-erythritol 4-phosphate cytidylyltransferase); ispH (4-hydroxy-3-methylbut-2-enyl diphosphate reductase); ispF (2-C-methyl-D-erythritol 2,4-cyclodiphosphate synthase) -> Isoprene biosynthesis
SFN04517.1 (Acyl-[acyl-carrier-protein] desaturase); SFN44868.1 (Hypothetical protein); SFN91728.1 (DNA-binding transcriptional regulator, AcrR family); SFN91752.1 (Delta-9 acyl-phospholipid desaturase); SFN99472.1 (Fatty acid desaturase); SFO10769.1 (Geranylgeranyl reductase family); SFO50615.1 (Fatty acid desaturase); SFO91319.1 (stearoyl-CoA desaturase (delta-9 desaturase)); SFP97587.1 (NAD-dependent dihydropyrimidine dehydrogenase, PreA subunit); SFQ46804.1 (Fatty acid desaturase); SFQ48406.1 (Fatty acid desaturase) -> Mixed, incl. Fatty acid desaturase, and 7Fe ferredoxin
SFN91752.1 (Delta-9 acyl-phospholipid desaturase); SFN99472.1 (Fatty acid desaturase); SFO10769.1 (Geranylgeranyl reductase family); SFO50615.1 (Fatty acid desaturase); SFO91319.1 (stearoyl-CoA desaturase (delta-9 desaturase)); SFQ48406.1 (Fatty acid desaturase) -> Fatty acid desaturase domain
SFO64255.1 (Nucleoside-diphosphate-sugar epimerase); SFO64272.1 (Acyl-CoA synthetase (AMP-forming)/AMP-acid ligase II); SFO64287.1 (Cytochrome P450); SFO64303.1 (Glycosyltransferase involved in cell wall bisynthesis); SFO64319.1 (3-oxoacyl-[acyl-carrier-protein] synthase-3) -> Mixed, incl. 3-Oxoacyl-[acyl-carrier-protein (ACP)] synthase III, and Steroid dehydrogenase activity, acting on the CH-OH group of donors, NAD or NADP as acceptor
SFN27465.1 (A-factor biosynthesis hotdog domain-containing protein); SFN27494.1 (Protein-S-isoprenylcysteine O-methyltransferase Ste14); SFN27525.1 (Pyruvate, water dikinase); SFN27555.1 (Polyprenyl synthetase); SFN27576.1 (PucR C-terminal helix-turn-helix domain-containing protein); SFN27605.1 (Cytochrome P450); SFN27647.1 (Hypothetical protein) -> Mixed, incl. Isoprenylcysteine carboxyl methyltransferase (ICMT) family , and Pyruvate phosphate dikinase, AMP/ATP-binding
SFO16284.1 (Hypothetical protein); SFO16309.1 (Hypothetical protein); SFO16346.1 (Hypothetical protein); SFO16374.1 (Na+/H+ antiporter 1); SFO16409.1 (Hypothetical protein); SFO16436.1 (Ferredoxin-NADP reductase); SFO16468.1 (Oxidoreductase molybdopterin binding domain-containing protein); SFO16493.1 (Pimeloyl-ACP methyl ester carboxylesterase); SFQ41999.1 (Hypothetical protein); SFQ42021.1 (Ferredoxin-NADP reductase); SFQ42042.1 (Oxidoreductase molybdopterin binding domain-containing protein); SFQ42063.1 (Hypothetical protein); SFQ42127.1 (CAAX protease self-immunity); SFQ42150.1 (Protein of unknown function); SFQ42165.1 (Protein of unknown function); SFQ42194.1 (Hypothetical protein); SFQ42213.1 (Pimeloyl-ACP methyl ester carboxylesterase); SFQ42230.1 (Serine phosphatase RsbU, regulator of sigma subunit) -> Mixed, incl. Protein of unknown function DUF6510, and Oxidoreductase molybdopterin binding domain
SFQ41999.1 (Hypothetical protein); SFQ42021.1 (Ferredoxin-NADP reductase); SFQ42042.1 (Oxidoreductase molybdopterin binding domain-containing protein); SFQ42063.1 (Hypothetical protein); SFQ42127.1 (CAAX protease self-immunity); SFQ42150.1 (Protein of unknown function); SFQ42165.1 (Protein of unknown function); SFQ42194.1 (Hypothetical protein); SFQ42213.1 (Pimeloyl-ACP methyl ester carboxylesterase); SFQ42230.1 (Serine phosphatase RsbU, regulator of sigma subunit) -> Mixed, incl. Protein of unknown function DUF6510, and Protein of unknown function DUF3140
SFQ42150.1 (Protein of unknown function); SFQ42165.1 (Protein of unknown function); SFQ42194.1 (Hypothetical protein); SFQ42213.1 (Pimeloyl-ACP methyl ester carboxylesterase); SFQ42230.1 (Serine phosphatase RsbU, regulator of sigma subunit) -> Mixed, incl. Protein of unknown function DUF3140, and PAS domain
SFO16374.1 (Na+/H+ antiporter 1); SFO16409.1 (Hypothetical protein); SFO16436.1 (Ferredoxin-NADP reductase); SFO16468.1 (Oxidoreductase molybdopterin binding domain-containing protein); SFO16493.1 (Pimeloyl-ACP methyl ester carboxylesterase) -> Mixed, incl. Protein of unknown function DUF6510, and Na+/H+ antiporter 1
SFN16916.1 (Probable phosphoglycerate mutase); pfp (6-phosphofructokinase 1); SFN20932.1 (Ribulose-5-phosphate 3-epimerase); SFN24441.1 (Pyruvate kinase); SFN26944.1 (6-phosphogluconate dehydrogenase); SFN47663.1 (Mannose-6-phosphate isomerase, type 1); edd (6-phosphogluconate dehydratase); glk (Glucokinase); SFN50847.1 (2-dehydro-3-deoxyphosphogluconate aldolase / (4S)-4-hydroxy-2-oxogluta); SFN60118.1 (Sugar or nucleoside kinase, ribokinase family); SFN64289.1 (Broad specificity phosphatase PhoE); SFN83512.1 (Phosphomannomutase); SFN83548.1 (Hypothetical protein); SFN83578.1 (Glucose/mannose-6-phosphate isomerase); SFN83605.1 (Cation diffusion facilitator family transporter); SFN85111.1 (DNA-binding transcriptional regulator, MurR/RpiR family, contains HTH ); ackA (Acetate kinase); SFN90830.1 (Xylulose-5-phosphate/fructose-6-phosphate phosphoketolase); prs (Ribose-phosphate pyrophosphokinase); eno (Enolase); SFN94483.1 (Fructose-1,6-bisphosphatase II); SFO38609.1 (2-dehydro-3-deoxyphosphogluconate aldolase / (4S)-4-hydroxy-2-oxogluta); SFO38633.1 (2-dehydro-3-deoxygluconokinase); SFO49469.1 (6-phosphogluconolactonase, cycloisomerase 2 family); pgi (Glucose-6-phosphate isomerase); SFO57061.1 (Fructoselysine-6-P-deglycase FrlB with duplicated sugar isomerase (SIS); SFO57080.1 (Tagatose 6-phosphate kinase); SFO57100.1 (Fructose-bisphosphate aldolase, class II); SFO90181.1 (Ribose 5-phosphate isomerase B); SFO94874.1 (Probable phosphoglycerate mutase); SFP02036.1 (Fructose-bisphosphate aldolase); SFP32258.1 (Transketolase); SFP32287.1 (Transketolase); SFP42361.1 (Gluconate kinase, SKI family); SFP59821.1 (Transcriptional regulator, DeoR family); gpmA (Phosphoglycerate mutase); tpiA (Triosephosphate isomerase); pgk (Phosphoglycerate kinase); SFP99309.1 (Glyceraldehyde 3-phosphate dehydrogenase); SFP97341.1 (Transketolase); tal (Transaldolase); SFP97396.1 (Glucose-6-phosphate isomerase); SFP97420.1 (Glucose-6-phosphate isomerase); SFP97444.1 (Glucose-6-phosphate isomerase); zwf (Glucose-6-phosphate 1-dehydrogenase); SFP97492.1 (Glucose-6-phosphate dehydrogenase assembly protein OpcA); pgl (6-phosphogluconolactonase); SFQ11654.1 (Probable phosphoglycerate mutase); zwf-2 (Glucose-6-phosphate 1-dehydrogenase); SFQ24303.1 (6-phosphogluconate dehydrogenase (decarboxylating)); SFQ41892.1 (6-phosphogluconolactonase, cycloisomerase 2 family) -> Pentose phosphate pathway, and Glycolysis
SFN16916.1 (Probable phosphoglycerate mutase); pfp (6-phosphofructokinase 1); SFN20932.1 (Ribulose-5-phosphate 3-epimerase); SFN24441.1 (Pyruvate kinase); SFN26944.1 (6-phosphogluconate dehydrogenase); edd (6-phosphogluconate dehydratase); glk (Glucokinase); SFN50847.1 (2-dehydro-3-deoxyphosphogluconate aldolase / (4S)-4-hydroxy-2-oxogluta); SFN60118.1 (Sugar or nucleoside kinase, ribokinase family); SFN64289.1 (Broad specificity phosphatase PhoE); SFN85111.1 (DNA-binding transcriptional regulator, MurR/RpiR family, contains HTH ); ackA (Acetate kinase); SFN90830.1 (Xylulose-5-phosphate/fructose-6-phosphate phosphoketolase); prs (Ribose-phosphate pyrophosphokinase); eno (Enolase); SFN94483.1 (Fructose-1,6-bisphosphatase II); SFO38609.1 (2-dehydro-3-deoxyphosphogluconate aldolase / (4S)-4-hydroxy-2-oxogluta); SFO38633.1 (2-dehydro-3-deoxygluconokinase); SFO49469.1 (6-phosphogluconolactonase, cycloisomerase 2 family); pgi (Glucose-6-phosphate isomerase); SFO57061.1 (Fructoselysine-6-P-deglycase FrlB with duplicated sugar isomerase (SIS); SFO57080.1 (Tagatose 6-phosphate kinase); SFO57100.1 (Fructose-bisphosphate aldolase, class II); SFO90181.1 (Ribose 5-phosphate isomerase B); SFO94874.1 (Probable phosphoglycerate mutase); SFP02036.1 (Fructose-bisphosphate aldolase); SFP32258.1 (Transketolase); SFP32287.1 (Transketolase); SFP42361.1 (Gluconate kinase, SKI family); SFP59821.1 (Transcriptional regulator, DeoR family); gpmA (Phosphoglycerate mutase); tpiA (Triosephosphate isomerase); pgk (Phosphoglycerate kinase); SFP99309.1 (Glyceraldehyde 3-phosphate dehydrogenase); SFP97341.1 (Transketolase); tal (Transaldolase); SFP97396.1 (Glucose-6-phosphate isomerase); SFP97420.1 (Glucose-6-phosphate isomerase); SFP97444.1 (Glucose-6-phosphate isomerase); zwf (Glucose-6-phosphate 1-dehydrogenase); SFP97492.1 (Glucose-6-phosphate dehydrogenase assembly protein OpcA); pgl (6-phosphogluconolactonase); SFQ11654.1 (Probable phosphoglycerate mutase); zwf-2 (Glucose-6-phosphate 1-dehydrogenase); SFQ24303.1 (6-phosphogluconate dehydrogenase (decarboxylating)); SFQ41892.1 (6-phosphogluconolactonase, cycloisomerase 2 family) -> Pentose phosphate pathway, and Glycolysis
SFN16916.1 (Probable phosphoglycerate mutase); pfp (6-phosphofructokinase 1); SFN20932.1 (Ribulose-5-phosphate 3-epimerase); SFN24441.1 (Pyruvate kinase); edd (6-phosphogluconate dehydratase); glk (Glucokinase); SFN50847.1 (2-dehydro-3-deoxyphosphogluconate aldolase / (4S)-4-hydroxy-2-oxogluta); SFN60118.1 (Sugar or nucleoside kinase, ribokinase family); SFN64289.1 (Broad specificity phosphatase PhoE); SFN85111.1 (DNA-binding transcriptional regulator, MurR/RpiR family, contains HTH ); ackA (Acetate kinase); SFN90830.1 (Xylulose-5-phosphate/fructose-6-phosphate phosphoketolase); prs (Ribose-phosphate pyrophosphokinase); eno (Enolase); SFN94483.1 (Fructose-1,6-bisphosphatase II); SFO38609.1 (2-dehydro-3-deoxyphosphogluconate aldolase / (4S)-4-hydroxy-2-oxogluta); SFO38633.1 (2-dehydro-3-deoxygluconokinase); pgi (Glucose-6-phosphate isomerase); SFO57061.1 (Fructoselysine-6-P-deglycase FrlB with duplicated sugar isomerase (SIS); SFO57080.1 (Tagatose 6-phosphate kinase); SFO57100.1 (Fructose-bisphosphate aldolase, class II); SFO90181.1 (Ribose 5-phosphate isomerase B); SFO94874.1 (Probable phosphoglycerate mutase); SFP02036.1 (Fructose-bisphosphate aldolase); SFP32258.1 (Transketolase); SFP32287.1 (Transketolase); SFP59821.1 (Transcriptional regulator, DeoR family); gpmA (Phosphoglycerate mutase); tpiA (Triosephosphate isomerase); pgk (Phosphoglycerate kinase); SFP99309.1 (Glyceraldehyde 3-phosphate dehydrogenase); SFP97341.1 (Transketolase); tal (Transaldolase); SFP97396.1 (Glucose-6-phosphate isomerase); SFP97420.1 (Glucose-6-phosphate isomerase); SFP97444.1 (Glucose-6-phosphate isomerase); SFQ11654.1 (Probable phosphoglycerate mutase) -> Glycolytic process, and Pentose phosphate pathway
SFN16916.1 (Probable phosphoglycerate mutase); pfp (6-phosphofructokinase 1); SFN20932.1 (Ribulose-5-phosphate 3-epimerase); SFN24441.1 (Pyruvate kinase); SFN60118.1 (Sugar or nucleoside kinase, ribokinase family); SFN64289.1 (Broad specificity phosphatase PhoE); ackA (Acetate kinase); SFN90830.1 (Xylulose-5-phosphate/fructose-6-phosphate phosphoketolase); prs (Ribose-phosphate pyrophosphokinase); eno (Enolase); SFN94483.1 (Fructose-1,6-bisphosphatase II); pgi (Glucose-6-phosphate isomerase); SFO57061.1 (Fructoselysine-6-P-deglycase FrlB with duplicated sugar isomerase (SIS); SFO57080.1 (Tagatose 6-phosphate kinase); SFO57100.1 (Fructose-bisphosphate aldolase, class II); SFO90181.1 (Ribose 5-phosphate isomerase B); SFO94874.1 (Probable phosphoglycerate mutase); SFP02036.1 (Fructose-bisphosphate aldolase); SFP32258.1 (Transketolase); SFP32287.1 (Transketolase); SFP59821.1 (Transcriptional regulator, DeoR family); gpmA (Phosphoglycerate mutase); tpiA (Triosephosphate isomerase); pgk (Phosphoglycerate kinase); SFP99309.1 (Glyceraldehyde 3-phosphate dehydrogenase); SFP97341.1 (Transketolase); tal (Transaldolase); SFP97396.1 (Glucose-6-phosphate isomerase); SFP97420.1 (Glucose-6-phosphate isomerase); SFP97444.1 (Glucose-6-phosphate isomerase); SFQ11654.1 (Probable phosphoglycerate mutase) -> Glycolytic process, and Carbon fixation in photosynthetic organisms
pfp (6-phosphofructokinase 1); SFN20932.1 (Ribulose-5-phosphate 3-epimerase); SFN24441.1 (Pyruvate kinase); SFN64289.1 (Broad specificity phosphatase PhoE); ackA (Acetate kinase); SFN90830.1 (Xylulose-5-phosphate/fructose-6-phosphate phosphoketolase); prs (Ribose-phosphate pyrophosphokinase); eno (Enolase); SFN94483.1 (Fructose-1,6-bisphosphatase II); pgi (Glucose-6-phosphate isomerase); SFO90181.1 (Ribose 5-phosphate isomerase B); SFO94874.1 (Probable phosphoglycerate mutase); SFP02036.1 (Fructose-bisphosphate aldolase); SFP32258.1 (Transketolase); SFP32287.1 (Transketolase); gpmA (Phosphoglycerate mutase); tpiA (Triosephosphate isomerase); pgk (Phosphoglycerate kinase); SFP99309.1 (Glyceraldehyde 3-phosphate dehydrogenase); SFP97341.1 (Transketolase); tal (Transaldolase); SFP97396.1 (Glucose-6-phosphate isomerase); SFP97420.1 (Glucose-6-phosphate isomerase); SFP97444.1 (Glucose-6-phosphate isomerase); SFQ11654.1 (Probable phosphoglycerate mutase) -> Glycolytic process, and Carbon fixation in photosynthetic organisms
pfp (6-phosphofructokinase 1); SFN20932.1 (Ribulose-5-phosphate 3-epimerase); SFN24441.1 (Pyruvate kinase); prs (Ribose-phosphate pyrophosphokinase); eno (Enolase); SFN94483.1 (Fructose-1,6-bisphosphatase II); pgi (Glucose-6-phosphate isomerase); SFO90181.1 (Ribose 5-phosphate isomerase B); SFP02036.1 (Fructose-bisphosphate aldolase); SFP32258.1 (Transketolase); SFP32287.1 (Transketolase); gpmA (Phosphoglycerate mutase); tpiA (Triosephosphate isomerase); pgk (Phosphoglycerate kinase); SFP99309.1 (Glyceraldehyde 3-phosphate dehydrogenase); SFP97341.1 (Transketolase); tal (Transaldolase); SFP97396.1 (Glucose-6-phosphate isomerase); SFP97420.1 (Glucose-6-phosphate isomerase); SFP97444.1 (Glucose-6-phosphate isomerase) -> Glycolysis, and Carbon fixation in photosynthetic organisms
pfp (6-phosphofructokinase 1); SFN24441.1 (Pyruvate kinase); eno (Enolase); SFN94483.1 (Fructose-1,6-bisphosphatase II); pgi (Glucose-6-phosphate isomerase); SFP02036.1 (Fructose-bisphosphate aldolase); gpmA (Phosphoglycerate mutase); tpiA (Triosephosphate isomerase); pgk (Phosphoglycerate kinase); SFP99309.1 (Glyceraldehyde 3-phosphate dehydrogenase); SFP97341.1 (Transketolase); tal (Transaldolase); SFP97396.1 (Glucose-6-phosphate isomerase) -> Glycolysis, and Transketolase or transaldolase activity
eno (Enolase); SFP02036.1 (Fructose-bisphosphate aldolase); tpiA (Triosephosphate isomerase); pgk (Phosphoglycerate kinase); SFP99309.1 (Glyceraldehyde 3-phosphate dehydrogenase) -> Glycolysis
SFN20932.1 (Ribulose-5-phosphate 3-epimerase); prs (Ribose-phosphate pyrophosphokinase); SFO90181.1 (Ribose 5-phosphate isomerase B); SFP32258.1 (Transketolase); SFP32287.1 (Transketolase) -> Mixed, incl. 5-phosphoribose 1-diphosphate metabolic process, and Transketolase, N-terminal
SFN60118.1 (Sugar or nucleoside kinase, ribokinase family); SFO57061.1 (Fructoselysine-6-P-deglycase FrlB with duplicated sugar isomerase (SIS); SFO57080.1 (Tagatose 6-phosphate kinase); SFO57100.1 (Fructose-bisphosphate aldolase, class II); SFP59821.1 (Transcriptional regulator, DeoR family) -> Mixed, incl. Ribokinase/fructokinase, and Tagatose/fructose phosphokinase
edd (6-phosphogluconate dehydratase); glk (Glucokinase); SFN50847.1 (2-dehydro-3-deoxyphosphogluconate aldolase / (4S)-4-hydroxy-2-oxogluta); SFN85111.1 (DNA-binding transcriptional regulator, MurR/RpiR family, contains HTH ); SFO38609.1 (2-dehydro-3-deoxyphosphogluconate aldolase / (4S)-4-hydroxy-2-oxogluta); SFO38633.1 (2-dehydro-3-deoxygluconokinase) -> Mixed, incl. KDPG/KHG aldolase, and Gluconate utilization
SFN26944.1 (6-phosphogluconate dehydrogenase); SFO49469.1 (6-phosphogluconolactonase, cycloisomerase 2 family); SFP42361.1 (Gluconate kinase, SKI family); zwf-2 (Glucose-6-phosphate 1-dehydrogenase); SFQ24303.1 (6-phosphogluconate dehydrogenase (decarboxylating)) -> D-gluconate metabolic process, and AAA domain
SFN47663.1 (Mannose-6-phosphate isomerase, type 1); SFN83512.1 (Phosphomannomutase); SFN83548.1 (Hypothetical protein); SFN83578.1 (Glucose/mannose-6-phosphate isomerase); SFN83605.1 (Cation diffusion facilitator family transporter) -> Mixed, incl. GDP-mannose metabolic process, and Proton-coupled zinc antiporter SLC30A9
SFN10485.1 (Putative hydrolase of the HAD superfamily); SFN10880.1 (Sugar kinase of the NBD/HSP70 family, may contain an N-terminal HTH do); SFN12687.1 (Sugar kinase of the NBD/HSP70 family, may contain an N-terminal HTH do); SFN19488.1 (Glucokinase); SFN21432.1 (Aldose 1-epimerase); SFN47692.1 (Glucokinase); SFN48484.1 (Sugar kinase of the NBD/HSP70 family, may contain an N-terminal HTH do); SFN50756.1 (Sugar kinase of the NBD/HSP70 family, may contain an N-terminal HTH do); SFN85173.1 (Putative hydrolase of the HAD superfamily); SFO38678.1 (Aldose 1-epimerase); xylA (Xylose isomerase); xylB (Xylulokinase); SFO43938.1 (Sugar kinase of the NBD/HSP70 family, may contain an N-terminal HTH do); SFO55270.1 (Polyphosphate glucokinase); SFO56199.1 (Glucokinase); SFO56223.1 (Sugar kinase of the NBD/HSP70 family, may contain an N-terminal HTH do); SFP56322.1 (Sugar kinase of the NBD/HSP70 family, may contain an N-terminal HTH do); SFQ10167.1 (Sugar or nucleoside kinase, ribokinase family) -> ROK family, and Xylose metabolism
SFN10485.1 (Putative hydrolase of the HAD superfamily); SFN19488.1 (Glucokinase); SFN21432.1 (Aldose 1-epimerase); SFN47692.1 (Glucokinase); SFN48484.1 (Sugar kinase of the NBD/HSP70 family, may contain an N-terminal HTH do); SFN85173.1 (Putative hydrolase of the HAD superfamily); SFO38678.1 (Aldose 1-epimerase); SFO55270.1 (Polyphosphate glucokinase); SFO56199.1 (Glucokinase); SFO56223.1 (Sugar kinase of the NBD/HSP70 family, may contain an N-terminal HTH do) -> ROK family, and Aldose 1-epimerase
SFN19488.1 (Glucokinase); SFN21432.1 (Aldose 1-epimerase); SFN85173.1 (Putative hydrolase of the HAD superfamily); SFO38678.1 (Aldose 1-epimerase); SFO55270.1 (Polyphosphate glucokinase) -> Aldose 1-epimerase, and ROK family
SFN10880.1 (Sugar kinase of the NBD/HSP70 family, may contain an N-terminal HTH do); xylA (Xylose isomerase); xylB (Xylulokinase); SFO43938.1 (Sugar kinase of the NBD/HSP70 family, may contain an N-terminal HTH do); SFQ10167.1 (Sugar or nucleoside kinase, ribokinase family) -> Xylose metabolism, and MarR family
SFN84644.1 (PTS system N-acetylglucosamine-specific IIC component, Glc family); SFN84790.1 (PTS system N-acetylglucosamine-specific IIB component, Glc family); SFN84819.1 (PTS system N-acetylglucosamine-specific IIA component, Glc family); SFN84857.1 (Sugar-phosphatase); SFN84895.1 (Phosphocarrier protein HPr); SFN84928.1 (Phosphoenolpyruvate--protein phosphotransferase); SFO45426.1 (Transcriptional regulator, DeoR family); SFO45448.1 (Phosphocarrier protein HPr); SFO45468.1 (L-iditol 2-dehydrogenase); SFO45486.1 (PTS system IIA component, Fru family); SFO45503.1 (PTS system, mannitol-specific IIB component); SFO45526.1 (PTS system, mannitol-specific IIC component); SFO45542.1 (Fructose-1-phosphate kinase); SFQ06190.1 (D-mannitol 1-phosphate 5-dehydrogenase) -> Mixed, incl. Phosphotransferase system, and HPr-like superfamily
SFN84644.1 (PTS system N-acetylglucosamine-specific IIC component, Glc family); SFN84790.1 (PTS system N-acetylglucosamine-specific IIB component, Glc family); SFN84819.1 (PTS system N-acetylglucosamine-specific IIA component, Glc family); SFN84895.1 (Phosphocarrier protein HPr); SFN84928.1 (Phosphoenolpyruvate--protein phosphotransferase) -> Phosphotransferase system
SFO45468.1 (L-iditol 2-dehydrogenase); SFO45486.1 (PTS system IIA component, Fru family); SFO45503.1 (PTS system, mannitol-specific IIB component); SFO45526.1 (PTS system, mannitol-specific IIC component); SFQ06190.1 (D-mannitol 1-phosphate 5-dehydrogenase) -> Polyol transmembrane transport, and PTS EIIA type-2 domain
